# Cell cycle organisation > cytokinesis > cell-plate formation > SNARE cell-plate vesicle fusion complex > R-SNARE component VAMP721/VAMP722

Organism: Vaccinium macrocarpon
Source: MapMan bin assignment (PLAZA 5.0)

Genes assigned to this bin (5):
- vmacro14763
- vmacro00500
- vmacro03504
- vmacro08138
- vmacro07259

Identifier: 13.4.2.3.4
Parent bin: Cell cycle organisation > cytokinesis > cell-plate formation > SNARE cell-plate vesicle fusion complex
